L-valine biosynthesis in Mycolicibacterium iranicum

Class: Amino-acid biosynthesis. Proteins placed by automatic annotation (unreviewed entries).

Sub-pathway: L-valine from pyruvate
Step 1 of 4: acetolactate synthase (EC 2.2.1.6). Genes: FHR72_000321 (A0A839Q1R5), FHR72_002123 (A0A839Q3H3), FHR72_002360 (A0A839Q5H5), FHR72_003927 (A0A839Q894), FHR72_002979 (A0A839Q9I4), FHR72_002980 (A0A839QAL4)
  2 pyruvate + H(+) = (2S)-2-acetolactate + CO2 [RHEA:25249]
Step 2 of 4: ketol-acid reductoisomerase (NADP(+)) (EC 1.1.1.86); ketol-acid reductoisomerase [NAD(P)(+)] (EC 1.1.1.383). Genes: ilvC (FHR72_002978, A0A839Q7L0)
  (2R)-2,3-dihydroxy-3-methylbutanoate + NADP(+) = (2S)-2-acetolactate + NADPH + H(+) [RHEA:22068]
  (2R,3R)-2,3-dihydroxy-3-methylpentanoate + NADP(+) = (S)-2-ethyl-2-hydroxy-3-oxobutanoate + NADPH + H(+) [RHEA:13493]
Step 3 of 4: dihydroxy-acid dehydratase (EC 4.2.1.9). Genes: ilvD (FHR72_001159, A0A839Q641)
  (2R)-2,3-dihydroxy-3-methylbutanoate = 3-methyl-2-oxobutanoate + H2O [RHEA:24809]
  (2R,3R)-2,3-dihydroxy-3-methylpentanoate = (S)-3-methyl-2-oxopentanoate + H2O [RHEA:27694]
Step 3 of 4: dihydroxy-acid dehydratase (EC 4.2.1.9). Genes: ilvD (FHR72_000310, A0A839Q0B1)
  (2R,3R)-2,3-dihydroxy-3-methylpentanoate = (S)-3-methyl-2-oxopentanoate + H2O [RHEA:27694]
  (2R)-2,3-dihydroxy-3-methylbutanoate = 3-methyl-2-oxobutanoate + H2O [RHEA:24809]
Step 4 of 4: branched-chain-amino-acid transaminase (EC 2.6.1.42). Genes: FHR72_004017 (A0A839QEB5)
  L-isoleucine + 2-oxoglutarate = (S)-3-methyl-2-oxopentanoate + L-glutamate [RHEA:24801]
  L-valine + 2-oxoglutarate = 3-methyl-2-oxobutanoate + L-glutamate [RHEA:24813]
  L-leucine + 2-oxoglutarate = 4-methyl-2-oxopentanoate + L-glutamate [RHEA:18321]
